Organism: Gordonibacter urolithinfaciens. Proteins placed by automatic annotation (unreviewed entries).

Sub-pathway: cob(II)yrinate a,c-diamide from precorrin-2 (aerobic route)
Step 9 of 10: hydrogenobyrinic acid a,c-diamide synthase (glutamine-hydrolyzing) (EC 6.3.5.9). Genes: cobB (GO738_01980, A0A6N8IE01)
  hydrogenobyrinate + 2 L-glutamine + 2 ATP + 2 H2O = hydrogenobyrinate a,c-diamide + 2 L-glutamate + 2 ADP + 2 phosphate + 2 H(+) [RHEA:12544]

Pathway: adenosylcobalamin biosynthesis (cofactor biosynthesis) in Gordonibacter urolithinfaciens.
